UTP and CTP dephosphorylation II

Organism: Linum usitatissimum
Source: FlaxCyc enzyme list, placed on PMN pathways by enzyme name (computationally predicted pathway/genome database)

Reaction steps:
1. ATP + UTP + L-glutamine + H2O => 2 H+ + ADP + phosphate + CTP + L-glutamate (EC 6.3.4.2; CTPSYN-RXN)
   enzyme: CTP synthetase, encoded by LUS10010020.G, LUS10038403.G, LUS10001218.G, LUS10025042.G, LUS10025043.G
2. 2 H2O + CTP => 2 H+ + 2 phosphate + CMP (EC 3.6.1.5; RXN-12200)
   no enzyme is linked to this step in the database
3. 2 H2O + UTP => 2 H+ + 2 phosphate + UMP (EC 3.6.1.5; RXN-12199)
   no enzyme is linked to this step in the database

Genes (5): LUS10010020.G, LUS10038403.G, LUS10001218.G, LUS10025042.G, LUS10025043.G

Identifier: PWY-7177
Synonyms: pyrimidine nucleotides dephosphorylation
Pathway class: UTP and CTP Dephosphorylation
Evidence in the reference record: computational

Summary (from the reference record of this pathway):
The key enzyme of this pathway is apyrase (EC 3.6.1.5, apyrase). Apyrases are active against both di- and triphosphate nucleotides (NDPs and NTPs) and hydrolyze NTPs to nucleotide monophosphates (NMPs) in two distinct successive phosphate-releasing steps, with NDPs as intermediates. They are widely distributed in eukaryotic cells from yeast [PMID 10409709] to mammals [PMID 9556635], but similar enzymes have also been reported in bacteria [PMID 15576788]. They differ from ATPases, which specifically hydrolyze ATP, by hydrolyzing both ATP and ADP (although the relative rates of ATP and ADP hydrolysis differ depending on the species) [PMID 8611638]. Apyrases can be divided into ecto-apyrases, in which the catalytic domain is outside the cell [PMID 7721538], and endo-apyrases, with the catalytic site inside the cell [PMID 8611638]. Ecto-apyrases participate in neurotransmission, blood platelet aggregation, and pressure regulation. Endo-apyrases are involved in protein glycosylation and sugar level control and in regulation of membrane integrity. Apyrases are well studied in lower [PMID 8703025, 10409709, 12686557] and higher eukaryotes [PMID 9364474, 11985621, 15122917, 16752921], and less so in plants [PMID 8579614, 17434987]. They appear to be absent from bacteria and archaea. Apyrases are involved in many functions, and the pathway may be utilized in different capacities depending on specific cases. One case that has been studied involves protein and lipid glycosylation within the Golgi apparatus. NDP-sugars are synthesized in the cytosol and translocated into the Golgi lumen via specific membrane carriers. After transfer of sugar residues to proteins and lipids by galactosyltransferases, the resulting NDPs is likely hydrolyzed by the apyrases to NMPs. In this way, the NDPs, which are highly inhibitory to galactosyltransferases, do not accumulate in the lumen of the Golgi apparatus. The NMPs then exit the Golgi lumen by exchange with new cytosolic NDP-sugars via an anti-porter [PMID 9204706, 10409709].
